Organism: Rhizobium sophorae. Proteins placed by automatic annotation (unreviewed entries).

Sub-pathway: protoheme from protoporphyrin-IX
Step 1 of 1: protoporphyrin ferrochelatase (EC 4.98.1.1); coproporphyrin ferrochelatase (EC 4.99.1.9). Genes: hemH (G9X64_18445, A0A7Y3WFW3)
  heme b + 2 H(+) = protoporphyrin IX + Fe(2+) [RHEA:22584]
  Fe-coproporphyrin III + 2 H(+) = coproporphyrin III + Fe(2+) [RHEA:49572]

Pathway: protoheme biosynthesis (porphyrin-containing compound metabolism) in Rhizobium sophorae.
